MapMan bin: RNA processing > RNA surveillance > exosome complex > associated co-factor activities > exoribonuclease (RRP6L)
Species: Lonicera japonica
Database: MapMan bin assignment (PLAZA 5.0)
Identifier: 16.4.1.2.1
Parent bin: RNA processing > RNA surveillance > exosome complex > associated co-factor activities

Genes assigned to this bin (2):
- Lj1C1068G14
- Lj8A125T72
